Clusters of the STRING functional association network
Organism: Actinomadura madurae

Histidine kinase, and Helix_turn_helix, Lux Regulon: SFN13255.1 (Histidine kinase-, DNA gyrase B-, and HSP90-like ATPase); SFN04342.1 (Signal transduction histidine kinase); SFN24989.1 (Signal transduction histidine kinase); SFN44525.1 (DNA-binding response regulator, NarL/FixJ family, contains REC and HTH); SFN44556.1 (Histidine kinase-, DNA gyrase B-, and HSP90-like ATPase); SFN89254.1 (DNA-binding response regulator, NarL/FixJ family, contains REC and HTH); SFN95874.1 (Signal transduction histidine kinase); SFN95902.1 (DNA-binding response regulator, NarL/FixJ family, contains REC and HTH); SFO49860.1 (Signal transduction histidine kinase); SFO44393.1 (Histidine kinase); SFO44408.1 (DNA-binding response regulator, NarL/FixJ family, contains REC and HTH); SFO44432.1 (Histidine kinase-, DNA gyrase B-, and HSP90-like ATPase); SFO59027.1 (DNA-binding response regulator, NarL/FixJ family, contains REC and HTH); SFO94021.1 (DNA-binding response regulator, NarL/FixJ family, contains REC and HTH); SFO94049.1 (Histidine kinase-, DNA gyrase B-, and HSP90-like ATPase); SFP23684.1 (DNA-binding response regulator, NarL/FixJ family, contains REC and HTH); SFQ17033.1 (Signal transduction histidine kinase); SFQ17057.1 (DNA-binding response regulator, NarL/FixJ family, contains REC and HTH); SFQ32377.1 (Regulatory protein, luxR family)
Histidine kinase, and Helix_turn_helix, Lux Regulon: SFN13255.1 (Histidine kinase-, DNA gyrase B-, and HSP90-like ATPase); SFN04342.1 (Signal transduction histidine kinase); SFN44525.1 (DNA-binding response regulator, NarL/FixJ family, contains REC and HTH); SFN44556.1 (Histidine kinase-, DNA gyrase B-, and HSP90-like ATPase); SFN89254.1 (DNA-binding response regulator, NarL/FixJ family, contains REC and HTH); SFN95874.1 (Signal transduction histidine kinase); SFN95902.1 (DNA-binding response regulator, NarL/FixJ family, contains REC and HTH); SFO49860.1 (Signal transduction histidine kinase); SFO59027.1 (DNA-binding response regulator, NarL/FixJ family, contains REC and HTH); SFP23684.1 (DNA-binding response regulator, NarL/FixJ family, contains REC and HTH); SFQ32377.1 (Regulatory protein, luxR family)
Histidine kinase, and Helix_turn_helix, Lux Regulon: SFN13255.1 (Histidine kinase-, DNA gyrase B-, and HSP90-like ATPase); SFN89254.1 (DNA-binding response regulator, NarL/FixJ family, contains REC and HTH); SFO49860.1 (Signal transduction histidine kinase); SFO59027.1 (DNA-binding response regulator, NarL/FixJ family, contains REC and HTH); SFP23684.1 (DNA-binding response regulator, NarL/FixJ family, contains REC and HTH)
Histidine kinase, and Helix_turn_helix, Lux Regulon: SFN24989.1 (Signal transduction histidine kinase); SFO44393.1 (Histidine kinase); SFO44408.1 (DNA-binding response regulator, NarL/FixJ family, contains REC and HTH); SFO44432.1 (Histidine kinase-, DNA gyrase B-, and HSP90-like ATPase); SFO94021.1 (DNA-binding response regulator, NarL/FixJ family, contains REC and HTH); SFO94049.1 (Histidine kinase-, DNA gyrase B-, and HSP90-like ATPase)
Mixed, incl. Signal transduction histidine kinase, ChrS, and Putative sensor: SFN16122.1 (Histidine kinase-, DNA gyrase B-, and HSP90-like ATPase); SFN16153.1 (DNA-binding response regulator, NarL/FixJ family, contains REC and HTH); SFQ09564.1 (Signal transduction histidine kinase); SFQ09593.1 (DNA-binding response regulator, NarL/FixJ family, contains REC and HTH); SFQ37697.1 (DNA-binding response regulator, NarL/FixJ family, contains REC and HTH); SFQ42081.1 (Histidine kinase); SFQ42105.1 (DNA-binding response regulator, NarL/FixJ family, contains REC and HTH)
Mixed, incl. Methylcrotonoyl-CoA carboxylase beta chain MCCB/AccD1-like, and Biotin-binding site: SFO43195.1 (Protein of unknown function); SFO43217.1 (Acetyl-CoA carboxylase, carboxyltransferase component); SFO43245.1 (propionyl-CoA carboxylase alpha chain); SFO43265.1 (Hypothetical protein); SFO43174.1 (DNA-binding transcriptional regulator, AcrR family)
Signal transduction histidine kinase, subgroup 3, dimerisation and phosphoacceptor domain, and Helix_turn_helix, Lux Regulon: SFN22089.1 (Two-component system, NarL family, sensor histidine kinase DesK); SFN22111.1 (Two component transcriptional regulator, LuxR family); SFO46566.1 (Two-component system, NarL family, sensor histidine kinase DesK); SFO46582.1 (Two component transcriptional regulator, LuxR family); SFP06855.1 (Two-component system, NarL family, sensor histidine kinase DesK); SFP06888.1 (Two component transcriptional regulator, LuxR family); SFQ10793.1 (Two component transcriptional regulator, LuxR family); SFQ10821.1 (Two-component system, NarL family, sensor histidine kinase DesK)
Mixed, incl. Domain of unknown function DUF397, and Histidine kinase: SFQ32435.1 (DNA-binding response regulator, NarL/FixJ family, contains REC and HTH); SFQ32454.1 (Histidine kinase-, DNA gyrase B-, and HSP90-like ATPase); SFQ32472.1 (Hypothetical protein); SFQ32489.1 (ABC-2 type transport system ATP-binding protein); SFQ32510.1 (Protein of unknown function)
Mixed, incl. Phosphatidylinositol metabolic process, and Peptidase M48: SFP75269.1 (Peptidase family M48); SFP75304.1 (Predicted transcriptional regulator); SFP75338.1 (DNA-binding response regulator, NarL/FixJ family, contains REC and HTH); SFP75369.1 (Signal transduction histidine kinase); SFP75404.1 (Alpha-1,2-mannosyltransferase)
Mixed, incl. Carboxylesterase family, and Histidine kinase: SFO90455.1 (Hypothetical protein); SFO90485.1 (DNA-binding response regulator, NarL/FixJ family, contains REC and HTH); SFO90512.1 (Signal transduction histidine kinase); SFO90547.1 (Hypothetical protein); SFO90582.1 (Acetyl esterase)
Mixed, incl. Zincin-like metallopeptidase, and Bacterial extracellular solute-binding protein: SFN83340.1 (Zinicin-like metallopeptidase); SFN83377.1 (Von Willebrand factor type A domain-containing protein); SFN83413.1 (Signal transduction histidine kinase); SFN83447.1 (DNA-binding response regulator, NarL/FixJ family, contains REC and HTH); SFN83479.1 (Protein of unknown function); SFO12676.1 (Hypothetical protein)
Mixed, incl. Domain of unknown function DUF4190, and Histidine kinase: SFP59565.1 (Protein of unknown function); SFP59596.1 (Hypothetical protein); SFP59624.1 (DNA-binding response regulator, NarL/FixJ family, contains REC and HTH); SFP59662.1 (Signal transduction histidine kinase); SFP59693.1 (Hypothetical protein)
Mixed, incl. Protein of unknown function DUF1059, and Phospholipid binding: SFO68567.1 (Putative drug exporter of the RND superfamily); SFO68585.1 (Signal transduction histidine kinase); SFO68602.1 (DNA-binding response regulator, NarL/FixJ family, contains REC and HTH); SFO68620.1 (Protein of unknown function); SFO68636.1 (Hypothetical protein)
Mixed, incl. 50S ribosomal protein L30e-like, and Peptidyl-glutamine methylation: SFO73054.1 (DNA-binding response regulator, NarL/FixJ family, contains REC and HTH); SFO73077.1 (Histidine kinase); SFO73095.1 (Hypothetical protein); SFO73118.1 (RNA methyltransferase, TrmH family); SFO73139.1 (RRNA methyltransferase AviRa)
Mixed, incl. Queuosine metabolic process, and GAF domain: SFQ02899.1 (DNA-binding response regulator, NarL/FixJ family, contains REC and HTH); SFQ02925.1 (Histidine kinase-, DNA gyrase B-, and HSP90-like ATPase); SFQ02963.1 (Short-chain dehydrogenase); SFQ02991.1 (Predicted arabinose efflux permease, MFS family); SFQ03020.1 (S-adenosylmethionine--tRNA ribosyltransferase-isomerase)
Mixed, incl. Phospholipid binding, and Biotin metabolism: SFP98034.1 (Signal transduction histidine kinase); SFP98065.1 (DNA-binding response regulator, NarL/FixJ family, contains REC and HTH); SFP98088.1 (Hypothetical protein); SFP98114.1 (Putative drug exporter of the RND superfamily); SFP98150.1 (Hypothetical protein)
Mixed, incl. Pyridoxamine 5-phosphate oxidase-related, and Drug resistance transporter EmrB-like: SFP97674.1 (Regulatory protein, tetR family); SFP97700.1 (Drug resistance transporter, EmrB/QacA subfamily); SFP97736.1 (Signal transduction histidine kinase); SFP97766.1 (Pyridoxamine 5'-phosphate oxidase); SFP97805.1 (DNA-binding response regulator, NarL/FixJ family, contains REC and HTH)
His Kinase A (phosphoacceptor) domain, and OmpR/PhoB-type DNA-binding domain: SFN30827.1 (Two-component system, OmpR family, response regulator); SFN30848.1 (Signal transduction histidine kinase); SFN09393.1 (His Kinase A (phospho-acceptor) domain-containing protein); SFN05159.1 (PAS domain S-box-containing protein/diguanylate cyclase (GGDEF) domain); SFN17250.1 (DNA-binding response regulator, OmpR family, contains REC and winged-h); SFN17273.1 (Two-component system, OmpR family, sensor histidine kinase MtrB); SFN84217.1 (Two-component system, OmpR family, response regulator MtrA); SFN84260.1 (Two-component system, OmpR family, sensor histidine kinase MtrB); SFN88735.1 (Response regulator receiver domain-containing protein); SFN92836.1 (Signal transduction histidine kinase); SFO22969.1 (Signal transduction histidine kinase); SFO23012.1 (DNA-binding response regulator, OmpR family, contains REC and winged-h); SFO23036.1 (Signal transduction histidine kinase); SFO23055.1 (Protein of unknown function); SFO33933.1 (Two-component system, OmpR family, response regulator); SFO33957.1 (Two-component system, OmpR family, sensor kinase); SFO38142.1 (Stage II sporulation protein E (SpoIIE)); SFO38164.1 (Integral membrane sensor domain MASE1); SFO46031.1 (Thioredoxin reductase (NADPH)); SFO46050.1 (Cyclic nucleotide-binding domain-containing protein); SFO54209.1 (Signal transduction histidine kinase); SFO54229.1 (Transcriptional regulatory protein, C terminal); SFO68100.1 (DNA-binding response regulator, OmpR family, contains REC and winged-h); SFO68123.1 (Signal transduction histidine kinase); SFO74631.1 (GAF domain-containing protein); SFO73168.1 (Two-component system, OmpR family, sensor kinase); SFO73185.1 (Two-component system, OmpR family, response regulator); SFO90312.1 (Signal transduction histidine kinase); SFP03254.1 (Two-component system, OmpR family, response regulator); SFP03275.1 (Two-component system, OmpR family, sensor kinase); SFP04618.1 (Anti-sigma regulatory factor (Ser/Thr protein kinase)); SFP09432.1 (His Kinase A (phospho-acceptor) domain-containing protein); SFP09467.1 (DNA-binding response regulator, OmpR family, contains REC and winged-h); SFP09910.1 (PAS domain S-box-containing protein); SFP01411.1 (Hypothetical protein); SFP16786.1 (Signal transduction histidine kinase); SFP16821.1 (DNA-binding response regulator, OmpR family, contains REC and winged-h); SFP68813.1 (PAS domain S-box-containing protein); SFP74364.1 (Two-component system, OmpR family, response regulator RegX3); SFP74398.1 (Two-component system, OmpR family, sensor histidine kinase SenX3); SFP89774.1 (HAMP domain-containing protein); SFQ06102.1 (DNA-binding response regulator, OmpR family, contains REC and winged-h); SFQ11344.1 (PAS domain S-box-containing protein); SFQ17994.1 (Signal transduction histidine kinase); SFQ15429.1 (PAS/PAC sensor signal transduction histidine kinase); SFQ26930.1 (Hypothetical protein); SFQ26277.1 (Signal transduction histidine kinase); SFQ26306.1 (DNA-binding response regulator, OmpR family, contains REC and winged-h); SFQ29413.1 (Response regulator receiver domain-containing protein); SFQ31956.1 (PAS domain S-box-containing protein); SFQ39322.1 (Hypothetical protein); SFQ39338.1 (Response regulator receiver domain-containing protein); SFQ41768.1 (Anti-sigma regulatory factor (Ser/Thr protein kinase)); SFQ45971.1 (Two-component system, OmpR family, response regulator); SFQ45987.1 (Response regulator receiver domain-containing protein); SFQ46006.1 (PAS domain S-box-containing protein)
His Kinase A (phosphoacceptor) domain, and OmpR/PhoB-type DNA-binding domain: SFN09393.1 (His Kinase A (phospho-acceptor) domain-containing protein); SFN05159.1 (PAS domain S-box-containing protein/diguanylate cyclase (GGDEF) domain); SFN17250.1 (DNA-binding response regulator, OmpR family, contains REC and winged-h); SFN17273.1 (Two-component system, OmpR family, sensor histidine kinase MtrB); SFN84217.1 (Two-component system, OmpR family, response regulator MtrA); SFN84260.1 (Two-component system, OmpR family, sensor histidine kinase MtrB); SFN88735.1 (Response regulator receiver domain-containing protein); SFN92836.1 (Signal transduction histidine kinase); SFO22969.1 (Signal transduction histidine kinase); SFO23012.1 (DNA-binding response regulator, OmpR family, contains REC and winged-h); SFO23036.1 (Signal transduction histidine kinase); SFO23055.1 (Protein of unknown function); SFO33933.1 (Two-component system, OmpR family, response regulator); SFO33957.1 (Two-component system, OmpR family, sensor kinase); SFO38142.1 (Stage II sporulation protein E (SpoIIE)); SFO38164.1 (Integral membrane sensor domain MASE1); SFO46031.1 (Thioredoxin reductase (NADPH)); SFO46050.1 (Cyclic nucleotide-binding domain-containing protein); SFO54209.1 (Signal transduction histidine kinase); SFO68100.1 (DNA-binding response regulator, OmpR family, contains REC and winged-h); SFO68123.1 (Signal transduction histidine kinase); SFO74631.1 (GAF domain-containing protein); SFO73168.1 (Two-component system, OmpR family, sensor kinase); SFO73185.1 (Two-component system, OmpR family, response regulator); SFO90312.1 (Signal transduction histidine kinase); SFP03254.1 (Two-component system, OmpR family, response regulator); SFP03275.1 (Two-component system, OmpR family, sensor kinase); SFP04618.1 (Anti-sigma regulatory factor (Ser/Thr protein kinase)); SFP09432.1 (His Kinase A (phospho-acceptor) domain-containing protein); SFP09467.1 (DNA-binding response regulator, OmpR family, contains REC and winged-h); SFP09910.1 (PAS domain S-box-containing protein); SFP01411.1 (Hypothetical protein); SFP16786.1 (Signal transduction histidine kinase); SFP16821.1 (DNA-binding response regulator, OmpR family, contains REC and winged-h); SFP74364.1 (Two-component system, OmpR family, response regulator RegX3); SFP74398.1 (Two-component system, OmpR family, sensor histidine kinase SenX3); SFP89774.1 (HAMP domain-containing protein); SFQ06102.1 (DNA-binding response regulator, OmpR family, contains REC and winged-h); SFQ11344.1 (PAS domain S-box-containing protein); SFQ17994.1 (Signal transduction histidine kinase); SFQ15429.1 (PAS/PAC sensor signal transduction histidine kinase); SFQ26930.1 (Hypothetical protein); SFQ29413.1 (Response regulator receiver domain-containing protein); SFQ31956.1 (PAS domain S-box-containing protein); SFQ39322.1 (Hypothetical protein); SFQ39338.1 (Response regulator receiver domain-containing protein); SFQ41768.1 (Anti-sigma regulatory factor (Ser/Thr protein kinase)); SFQ45971.1 (Two-component system, OmpR family, response regulator); SFQ45987.1 (Response regulator receiver domain-containing protein); SFQ46006.1 (PAS domain S-box-containing protein)
Mixed, incl. His Kinase A (phosphoacceptor) domain, and Motif C-terminal to PAS motifs (likely to contribute to PAS structural domain): SFN09393.1 (His Kinase A (phospho-acceptor) domain-containing protein); SFN05159.1 (PAS domain S-box-containing protein/diguanylate cyclase (GGDEF) domain); SFN17250.1 (DNA-binding response regulator, OmpR family, contains REC and winged-h); SFN17273.1 (Two-component system, OmpR family, sensor histidine kinase MtrB); SFN84217.1 (Two-component system, OmpR family, response regulator MtrA); SFN84260.1 (Two-component system, OmpR family, sensor histidine kinase MtrB); SFN88735.1 (Response regulator receiver domain-containing protein); SFO22969.1 (Signal transduction histidine kinase); SFO23012.1 (DNA-binding response regulator, OmpR family, contains REC and winged-h); SFO23036.1 (Signal transduction histidine kinase); SFO23055.1 (Protein of unknown function); SFO33933.1 (Two-component system, OmpR family, response regulator); SFO33957.1 (Two-component system, OmpR family, sensor kinase); SFO38142.1 (Stage II sporulation protein E (SpoIIE)); SFO38164.1 (Integral membrane sensor domain MASE1); SFO46031.1 (Thioredoxin reductase (NADPH)); SFO46050.1 (Cyclic nucleotide-binding domain-containing protein); SFO54209.1 (Signal transduction histidine kinase); SFO74631.1 (GAF domain-containing protein); SFP04618.1 (Anti-sigma regulatory factor (Ser/Thr protein kinase)); SFP09910.1 (PAS domain S-box-containing protein); SFP01411.1 (Hypothetical protein); SFP74364.1 (Two-component system, OmpR family, response regulator RegX3); SFP74398.1 (Two-component system, OmpR family, sensor histidine kinase SenX3); SFP89774.1 (HAMP domain-containing protein); SFQ06102.1 (DNA-binding response regulator, OmpR family, contains REC and winged-h); SFQ11344.1 (PAS domain S-box-containing protein); SFQ17994.1 (Signal transduction histidine kinase); SFQ15429.1 (PAS/PAC sensor signal transduction histidine kinase); SFQ26930.1 (Hypothetical protein); SFQ29413.1 (Response regulator receiver domain-containing protein); SFQ31956.1 (PAS domain S-box-containing protein); SFQ39322.1 (Hypothetical protein); SFQ39338.1 (Response regulator receiver domain-containing protein); SFQ41768.1 (Anti-sigma regulatory factor (Ser/Thr protein kinase))
Mixed, incl. Motif C-terminal to PAS motifs (likely to contribute to PAS structural domain), and His Kinase A (phosphoacceptor) domain: SFN09393.1 (His Kinase A (phospho-acceptor) domain-containing protein); SFN05159.1 (PAS domain S-box-containing protein/diguanylate cyclase (GGDEF) domain); SFO23012.1 (DNA-binding response regulator, OmpR family, contains REC and winged-h); SFO23036.1 (Signal transduction histidine kinase); SFO23055.1 (Protein of unknown function); SFO33933.1 (Two-component system, OmpR family, response regulator); SFO33957.1 (Two-component system, OmpR family, sensor kinase); SFO38142.1 (Stage II sporulation protein E (SpoIIE)); SFO38164.1 (Integral membrane sensor domain MASE1); SFO46031.1 (Thioredoxin reductase (NADPH)); SFO46050.1 (Cyclic nucleotide-binding domain-containing protein); SFO54209.1 (Signal transduction histidine kinase); SFO74631.1 (GAF domain-containing protein); SFP04618.1 (Anti-sigma regulatory factor (Ser/Thr protein kinase)); SFP09910.1 (PAS domain S-box-containing protein); SFP01411.1 (Hypothetical protein); SFP89774.1 (HAMP domain-containing protein); SFQ11344.1 (PAS domain S-box-containing protein); SFQ17994.1 (Signal transduction histidine kinase); SFQ26930.1 (Hypothetical protein); SFQ29413.1 (Response regulator receiver domain-containing protein); SFQ31956.1 (PAS domain S-box-containing protein); SFQ39322.1 (Hypothetical protein); SFQ39338.1 (Response regulator receiver domain-containing protein); SFQ41768.1 (Anti-sigma regulatory factor (Ser/Thr protein kinase))
Mixed, incl. Motif C-terminal to PAS motifs (likely to contribute to PAS structural domain), and His Kinase A (phosphoacceptor) domain: SFN05159.1 (PAS domain S-box-containing protein/diguanylate cyclase (GGDEF) domain); SFO23012.1 (DNA-binding response regulator, OmpR family, contains REC and winged-h); SFO23036.1 (Signal transduction histidine kinase); SFO23055.1 (Protein of unknown function); SFO38142.1 (Stage II sporulation protein E (SpoIIE)); SFO38164.1 (Integral membrane sensor domain MASE1); SFO46031.1 (Thioredoxin reductase (NADPH)); SFO46050.1 (Cyclic nucleotide-binding domain-containing protein); SFO74631.1 (GAF domain-containing protein); SFP04618.1 (Anti-sigma regulatory factor (Ser/Thr protein kinase)); SFP09910.1 (PAS domain S-box-containing protein); SFP01411.1 (Hypothetical protein); SFP89774.1 (HAMP domain-containing protein); SFQ11344.1 (PAS domain S-box-containing protein); SFQ17994.1 (Signal transduction histidine kinase); SFQ26930.1 (Hypothetical protein); SFQ31956.1 (PAS domain S-box-containing protein); SFQ39322.1 (Hypothetical protein); SFQ41768.1 (Anti-sigma regulatory factor (Ser/Thr protein kinase))
Mixed, incl. Motif C-terminal to PAS motifs (likely to contribute to PAS structural domain), and Pyridine nucleotide-disulphide oxidoreductase: SFN05159.1 (PAS domain S-box-containing protein/diguanylate cyclase (GGDEF) domain); SFO38142.1 (Stage II sporulation protein E (SpoIIE)); SFO38164.1 (Integral membrane sensor domain MASE1); SFO46031.1 (Thioredoxin reductase (NADPH)); SFP04618.1 (Anti-sigma regulatory factor (Ser/Thr protein kinase)); SFP09910.1 (PAS domain S-box-containing protein); SFP89774.1 (HAMP domain-containing protein); SFQ11344.1 (PAS domain S-box-containing protein); SFQ17994.1 (Signal transduction histidine kinase); SFQ31956.1 (PAS domain S-box-containing protein); SFQ39322.1 (Hypothetical protein); SFQ41768.1 (Anti-sigma regulatory factor (Ser/Thr protein kinase))
Mixed, incl. Motif C-terminal to PAS motifs (likely to contribute to PAS structural domain), and Molecular transducer activity: SFN05159.1 (PAS domain S-box-containing protein/diguanylate cyclase (GGDEF) domain); SFP04618.1 (Anti-sigma regulatory factor (Ser/Thr protein kinase)); SFP89774.1 (HAMP domain-containing protein); SFQ11344.1 (PAS domain S-box-containing protein); SFQ17994.1 (Signal transduction histidine kinase); SFQ31956.1 (PAS domain S-box-containing protein); SFQ41768.1 (Anti-sigma regulatory factor (Ser/Thr protein kinase))
Acyl-CoA dehydrogenase family member 10/11, N-terminal, and Enoyl-(Acyl carrier protein) reductase: SFO55692.1 (acyl-CoA dehydrogenase); SFO55714.1 (Predicted kinase, aminoglycoside phosphotransferase (APT) family); SFO55733.1 (Short-chain dehydrogenase); SFO55754.1 (3-oxoacyl-[acyl-carrier protein] reductase); SFO55773.1 (Gamma-glutamyl-gamma-aminobutyraldehyde dehydrogenase)
Signal transduction histidine kinase, dimerisation/phosphoacceptor domain, and Phosphoric diester hydrolase activity: SFN17250.1 (DNA-binding response regulator, OmpR family, contains REC and winged-h); SFN17273.1 (Two-component system, OmpR family, sensor histidine kinase MtrB); SFN84217.1 (Two-component system, OmpR family, response regulator MtrA); SFN84260.1 (Two-component system, OmpR family, sensor histidine kinase MtrB); SFN88735.1 (Response regulator receiver domain-containing protein); SFP74364.1 (Two-component system, OmpR family, response regulator RegX3); SFP74398.1 (Two-component system, OmpR family, sensor histidine kinase SenX3); SFQ15429.1 (PAS/PAC sensor signal transduction histidine kinase)
Signal transduction histidine kinase, dimerisation/phosphoacceptor domain, and Transcriptional regulatory protein, C terminal: SFN92836.1 (Signal transduction histidine kinase); SFO68100.1 (DNA-binding response regulator, OmpR family, contains REC and winged-h); SFO68123.1 (Signal transduction histidine kinase); SFO73168.1 (Two-component system, OmpR family, sensor kinase); SFO73185.1 (Two-component system, OmpR family, response regulator); SFO90312.1 (Signal transduction histidine kinase); SFP03254.1 (Two-component system, OmpR family, response regulator); SFP03275.1 (Two-component system, OmpR family, sensor kinase); SFP09432.1 (His Kinase A (phospho-acceptor) domain-containing protein); SFP09467.1 (DNA-binding response regulator, OmpR family, contains REC and winged-h); SFQ45971.1 (Two-component system, OmpR family, response regulator); SFQ45987.1 (Response regulator receiver domain-containing protein); SFQ46006.1 (PAS domain S-box-containing protein)
Two-component regulatory system: SFN92836.1 (Signal transduction histidine kinase); SFO73168.1 (Two-component system, OmpR family, sensor kinase); SFO73185.1 (Two-component system, OmpR family, response regulator); SFO90312.1 (Signal transduction histidine kinase); SFQ45971.1 (Two-component system, OmpR family, response regulator); SFQ45987.1 (Response regulator receiver domain-containing protein)
PAS fold, and Signal transduction histidine kinase, dimerisation/phosphoacceptor domain: SFO68100.1 (DNA-binding response regulator, OmpR family, contains REC and winged-h); SFO68123.1 (Signal transduction histidine kinase); SFP09432.1 (His Kinase A (phospho-acceptor) domain-containing protein); SFP09467.1 (DNA-binding response regulator, OmpR family, contains REC and winged-h); SFQ46006.1 (PAS domain S-box-containing protein)
